Organism: Magnolia biondii
Source: MapMan bin assignment (PLAZA 5.0)

Receptor protein (4):
MBI11_g41398_MAGBIO, MBI07_g36564_MAGBIO, MBI19_g23690_MAGBIO, MBI19_g25588_MAGBIO

Transducer (8):
MBI01_g10134_MAGBIO, MBI01_g46121_MAGBIO, MBI04_g20304_MAGBIO, MBI12_g18251_MAGBIO, MBI12_g47208_MAGBIO, MBI17_g16875_MAGBIO, MBI18_g16959_MAGBIO, MBI18_g35069_MAGBIO

Signalling pathway activator (1):
MBI19_g17403_MAGBIO

B-type ARR response activator (8):
MBI16_g41810_MAGBIO, MBI13_g24904_MAGBIO, MBI06_g17104_MAGBIO, MBI16_g14293_MAGBIO, MBI10_g08541_MAGBIO, MBI18_g05907_MAGBIO, MBI19_g14288_MAGBIO, MBI19_g41132_MAGBIO

A-type ARR response negative regulator (11):
MBI03_g20874_MAGBIO, MBI15_g18500_MAGBIO, MBI06_g01083_MAGBIO, MBI15_g36477_MAGBIO, MBI07_g16932_MAGBIO, MBI19_g44501_MAGBIO, MBI06_g32157_MAGBIO, MBI03_g05123_MAGBIO, MBI03_g28302_MAGBIO, MBI13_g01623_MAGBIO, MBI06_g28669_MAGBIO

MapMan bin: Phytohormone action > cytokinin > perception and signal transduction
Identifier: 11.4.2
Parent bin: Phytohormone action > cytokinin
Child terms with annotated genes: Phytohormone action > cytokinin > perception and signal transduction > receptor protein (AHK) (4); Phytohormone action > cytokinin > perception and signal transduction > signal transducer (AHP) (8); Phytohormone action > cytokinin > perception and signal transduction > signalling pathway activator (CKI1) (1); Phytohormone action > cytokinin > perception and signal transduction > B-type ARR response activator (8); Phytohormone action > cytokinin > perception and signal transduction > A-type ARR response negative regulator (11)
